PpGpp biosynthesis in Calditerricola satsumensis

Class: Purine metabolism. Proteins placed by automatic annotation (unreviewed entries).

Sub-pathway: ppGpp from GTP
Step 1 of 2: GTP diphosphokinase (EC 2.7.6.5). Genes: relA (GCM10007043_14420, A0A8J3BDY1)
  GTP + ATP = guanosine 3'-diphosphate 5'-triphosphate + AMP [RHEA:22088]
